A KEGG organism pathway
Organism: Equus przewalskii (Przewalski's horse) (Eukaryotes > Animals > Mammals > Perissodactyla)
Genes are placed on KEGG's reference pathway by orthology. The organism may not use every step.

Interactions and regulation (reference wiring, genes placed by orthology)
Key: -> activation, -| inhibition, => induced expression, =| repressed expression, --- binding, -+- dissociation, ..> indirect effect, -/- lost interaction, ... state change.
Calcium cation -> CASR
CASR -> GNAI1/GNAI3/GNAI2; GNAQ/GNA11
GNAI1/GNAI3/GNAI2 -| ADCY1 group (ADCY1, ADCY2, ADCY3, ADCY4, ADCY5, ADCY6, ADCY7, ADCY8, ADCY9, 103565019 [ADCY8])
ADCY1 group -> 3',5'-Cyclic AMP
GNAQ/GNA11 -> PLCB3 group (PLCB3, PLCB4, PLCB2, PLCB1)
PLCB3 group -> D-myo-Inositol 1,4,5-trisphosphate
D-myo-Inositol 1,4,5-trisphosphate -> ITPR1 group (ITPR1, ITPR2, ITPR3, 103548182 [ITPR2])
GCM1/GCM2 => PTH
MAFB => PTH
GATA3 => PTH
SP1 => PTH
FGF23 -> FGFR1
FGFR1 --- KL
Calcitriol -> VDR
VDR =| PTH
MAPK3/MAPK1 -> EGR1
EGR1 =| PTH
the complex of FGFR1 + KL -> MAPK3/MAPK1 (indirect effect)
MAPK3/MAPK1 -> SGK1 (phosphorylation)
MAPK3/MAPK1 -| CYP27B1 (indirect effect)
MAPK3/MAPK1 -> CYP24A1 (indirect effect)
SGK1 -> WNK3 group (WNK3, WNK4, WNK1, WNK2); NHERF1 (phosphorylation)
WNK3 group -> TRPV5; OXSR1/STK39 (phosphorylation)
OXSR1/STK39 -> SLC12A3/103559531 [SLC12A3] (phosphorylation)
Calcium cation -> PRKCA/PRKCB/PRKCG
PRKCA/PRKCB/PRKCG -> TRPV5; NHERF1 (phosphorylation)
SLC34A1/SLC34A2/SLC34A3 --- NHERF1
PTH -> PTH1R
PTH1R -> ARRB2/ARRB1; GNAQ/GNA11; 103547036 [GNAS]/103565402 [GNAS]; GNA12/GNA13; GNAI1/GNAI3/GNAI2
PLCB3 group -> Diacylglycerol
Diacylglycerol -> PRKCA/PRKCB/PRKCG
GNA12/GNA13 -> ARHGEF1/ARHGEF11/AKAP13
ARHGEF1/ARHGEF11/AKAP13 -> RHOA
RHOA -> PLD1/PLD2
103547036 [GNAS]/103565402 [GNAS] -> ADCY1 group
3',5'-Cyclic AMP -> PRKACB/PRKACA
PRKACB/PRKACA -> CYP27B1 (indirect effect)
PRKACB/PRKACA -| CYP24A1; MEF2A/MEF2C/MEF2D (indirect effect)
PRKACB/PRKACA -> TRPV5; NHERF1; CREB1 group (CREB1, ATF2, CREB3L3, CREB3L4, CREB3, CREB3L2, CREB3L1, ATF4, CREB5, ATF6B); RUNX2 (phosphorylation)
PRKACB/PRKACA => NR4A2 (indirect effect)
NR4A2 => FGF23
MEF2A/MEF2C/MEF2D => SOST
RUNX2 => MMP13
CREB1 group => TNFSF11; BCL2; CDKN1A; FOS
ARRB2/ARRB1 -> ARAF/BRAF/RAF1
ARAF/BRAF/RAF1 -> MAP2K1 (phosphorylation)
MAP2K1 -> MAPK3/MAPK1 (phosphorylation)
GNAI1/GNAI3/GNAI2 -> MMP14 group (MMP14, MMP15, MMP16, MMP17, MMP24, MMP25)
MMP14 group -> HBEGF
HBEGF -> EGFR
EGFR -> MAPK3/MAPK1 (indirect effect)
PTHLH -> PTH1R
JUND => LRP6/LRP5
FOS --- RUNX2

Genes
PLD1 (103546360): phospholipase D1 [K01115; EC 3.1.4.4]
PLD2 (103560664): phospholipase D2 [K01115; EC 3.1.4.4]
BCL2 (103550767): BCL2, apoptosis regulator [K02161]
PRKCA (103542405): protein kinase C alpha type isoform X1 [K02677; EC 2.7.11.13]
LRP6 (103546713): LDL receptor related protein 6 [K03068]
LRP5 (103551283): LDL receptor related protein 5 [K03068]
PRKACB (103557289): protein kinase cAMP-activated catalytic subunit beta [K04345; EC 2.7.11.11]
PRKACA (103565953): protein kinase cAMP-activated catalytic subunit alpha [K04345; EC 2.7.11.11]
GNA12 (103549418): G protein subunit alpha 12 [K04346]
EGFR (103560128): epidermal growth factor receptor [K04361; EC 2.7.10.1]
FGFR1 (103560266): fibroblast growth factor receptor 1 [K04362; EC 2.7.10.1]
BRAF (103555338): B-Raf proto-oncogene, serine/threonine kinase [K04365; EC 2.7.11.1]
RAF1 (103554541): Raf-1 proto-oncogene, serine/threonine kinase [K04366; EC 2.7.11.1]
MAP2K1 (103549630): mitogen-activated protein kinase kinase 1 [K04368; EC 2.7.12.2]
MAPK3 (103547261): mitogen-activated protein kinase 3 [K04371; EC 2.7.11.24]
MAPK1 (103562408): mitogen-activated protein kinase 1 [K04371; EC 2.7.11.24]
ATF4 (103565289): activating transcription factor 4 [K04374]
FOS (103548618): Fos proto-oncogene, AP-1 transcription factor subunit [K04379]
ARRB2 (103560673): arrestin beta 2 [K04439]
ARRB1 (103566551): arrestin beta 1 [K04439]
JUND (103561548): transcription factor jun-D [K04449]
ATF2 (103553756): activating transcription factor 2 [K04450]
MEF2C (103550208): myocyte enhancer factor 2C [K04454]
RHOA (103553409): ras homolog family member [K04513]
PTH1R (103551036): parathyroid hormone 1 receptor [K04585]
CASR (103548438): calcium-sensing receptor [K04612]
GNAI1 (103552141): guanine nucleotide-binding protein G(i) subunit alpha-1-like [K04630]
GNAI3 (103553052): G protein subunit alpha i3 [K04630]
GNAI2 (103557343): G protein subunit alpha i2 [K04630]
103547036: neuroendocrine secretory protein 55 [K04632]
103565402: guanine nucleotide-binding protein G(s) subunit alpha [K04632]
GNAQ (103553450): G protein subunit alpha q [K04634]
GNA11 (103543382): guanine nucleotide-binding protein subunit alpha-11-like [K04635]
GNA13 (103553497): G protein subunit alpha 13 [K04639]
SP1 (103559402): Sp1 transcription factor [K04684]
ITPR1 (103550297): inositol 1,4,5-trisphosphate receptor type 1 [K04958]
ITPR2 (103546630): inositol 1,4,5-trisphosphate receptor type 2 [K04959]
103548182: inositol 1 [K04959]
ITPR3 (103564724): inositol 1,4,5-trisphosphate receptor type 3 [K04960]
TRPV5 (103563208): transient receptor potential cation channel subfamily V member 5 [K04974]
PTH (103552001): parathyroid hormone [K05261]
TNFSF11 (103560371): tumor necrosis factor superfamily member 11 [K05473]
PLCB3 (103542193): phospholipase [K05858; EC 3.1.4.11]
PLCB4 (103559733): phospholipase [K05858; EC 3.1.4.11]
PLCB2 (103561633): phospholipase [K05858; EC 3.1.4.11]
PLCB1 (103562440): phospholipase [K05858; EC 3.1.4.11]
CREB1 (103548908): cAMP responsive element binding protein 1 [K05870]
CDKN1A (103564535): cyclin dependent kinase inhibitor 1A [K06625]
CYP24A1 (103554239): 1 [K07436; EC 1.14.15.16]
CYP27B1 (103553643): 25-hydroxyvitamin D-1 alpha hydroxylase [K07438; EC 1.14.15.18]
MMP14 (103556751): matrix metallopeptidase 14 [K07763; EC 3.4.24.80]
MMP13 (103561913): matrix metalloproteinase-13 (collagenase 3) [K07994; EC 3.4.24.-]
MMP15 (103557848): matrix metalloproteinase-15 (membrane-inserted) [K07995; EC 3.4.24.-]
MMP16 (103555232): matrix metalloproteinase-16 (membrane-inserted) [K07996; EC 3.4.24.-]
MMP17 (103553435): matrix metalloproteinase-17 (membrane-inserted) [K07997; EC 3.4.24.-]
MMP24 (103554433): matrix metalloproteinase-24 (membrane-inserted) [K08002; EC 3.4.24.-]
MMP25 (103551645): matrix metalloproteinase-25 (membrane-inserted) [K08003; EC 3.4.24.-]
ADCY1 (103550430): adenylate cyclase 1 [K08041; EC 4.6.1.1]
ADCY2 (103562505): adenylate cyclase type 2-like [K08042; EC 4.6.1.1]
ADCY3 (103547823): adenylate cyclase 3 [K08043; EC 4.6.1.1]
ADCY4 (103561050): adenylate cyclase 4 [K08044; EC 4.6.1.1]
ADCY5 (103563830): adenylate cyclase 5 [K08045; EC 4.6.1.1]
ADCY6 (103563634): adenylate cyclase 6 [K08046; EC 4.6.1.1]
ADCY7 (103556685): adenylate cyclase 7 [K08047; EC 4.6.1.1]
103565019: adenylate cyclase type 8-like [K08048; EC 4.6.1.1]
ADCY8 (103567623): adenylate cyclase 8 [K08048; EC 4.6.1.1]
ADCY9 (103553014): adenylate cyclase 9 [K08049; EC 4.6.1.1]
HBEGF (103548009): heparin binding EGF like growth factor [K08523]
RXRA (103542697): retinoid X receptor alpha [K08524]
RXRB (103541179): retinoid X receptor beta [K08525]
RXRG (103547339): retinoid X receptor gamma [K08526]
VDR (103546790): vitamin D3 receptor [K08539]
NR4A2 (103563481): nuclear receptor subfamily 4 group A member 2 [K08558]
OXSR1 (103557959): serine/threonine-protein kinase OSR1/STK39 [K08835; EC 2.7.11.1]
STK39 (103567749): serine/threonine-protein kinase OSR1/STK39 [K08835; EC 2.7.11.1]
ARAF (103545299): serine/threonine-protein kinase A-Raf [K08845; EC 2.7.11.1]
WNK3 (103542930): WNK lysine deficient protein kinase [K08867; EC 2.7.11.1]
WNK4 (103550347): WNK lysine deficient protein kinase [K08867; EC 2.7.11.1]
WNK1 (103558741): WNK lysine deficient protein kinase [K08867; EC 2.7.11.1]
WNK2 (103563547): WNK lysine deficient protein kinase [K08867; EC 2.7.11.1]
MAFB (103546074): transcription factor MAFB [K09036]
CREB5 (103549491): cyclic AMP-responsive element-binding protein 5 isoform X11 [K09047]
CREB5 (103549839): cAMP responsive element binding protein 5 [K09047]
CREB3L3 (103545804): cyclic AMP-responsive element-binding protein 3-like protein 3 [K09048]
CREB3L4 (103555399): cAMP responsive element binding protein 3 like 4 [K09048]
CREB3 (103560297): cAMP responsive element binding protein 3 [K09048]
CREB3L2 (103564266): cAMP responsive element binding protein 3 like 2 [K09048]
CREB3L1 (103566499): cAMP responsive element binding protein 3 like 1 [K09048]
ATF6B (103563297): activating transcription factor 6 beta [K09049]
EGR1 (103551354): early growth response 1 [K09203]
MEF2A (103556670): myocyte enhancer factor 2A [K09260]
MEF2D (103548837): myocyte enhancer factor 2D [K09262]
RUNX2 (103565981): runt-related transcription factor 2 [K09278]
ARHGEF1 (103563986): rho guanine nucleotide exchange factor 1 isoform X1 [K12330]
ARHGEF11 (103565257): Rho guanine nucleotide exchange factor 11 [K12331]
PDE4A (103541710): phosphodiesterase 4A [K13293; EC 3.1.4.53]
PDE4D (103547349): phosphodiesterase 4D [K13293; EC 3.1.4.53]
PDE4B (103550596): phosphodiesterase 4B [K13293; EC 3.1.4.53]
PDE4C (103561541): phosphodiesterase 4C [K13293; EC 3.1.4.53]
SGK1 (103556350): serine/threonine-protein kinase Sgk1-like [K13302; EC 2.7.11.1]
NHERF1 (103546549): SLC9A3 regulator 1 [K13365]
SLC12A3 (103556085): solute carrier family 12 member 3 [K14426]
103559531: solute carrier family 12 member 3-like [K14426]
SLC34A1 (103539973): solute carrier family 34 member 1 [K14683]
SLC34A2 (103546896): solute carrier family 34 member 2 [K14683]
SLC34A3 (103563574): solute carrier family 34 member 3 [K14683]
KL (103544012): klotho [K14756; EC 3.2.1.31]
AKAP13 (103552708): A-kinase anchoring protein 13 [K16529]
SOST (103566127): sclerostin [K16834]
GATA3 (103556764): GATA binding protein 3 [K17895]
PRKCB (103558165): protein kinase [K19662; EC 2.7.11.13]
PRKCG (103556196): protein kinase [K19663; EC 2.7.11.13]
GCM1 (103553251): chorion-specific transcription factor GCM [K21598]
GCM2 (103559602): chorion-specific transcription factor GCM [K21598]
FGF23 (103567716): fibroblast growth factor 23 [K22428]
PTHLH (103548199): parathyroid hormone-related protein [K22608]

This pathway is Parathyroid hormone synthesis, secretion and action - Equus przewalskii (Przewalski's horse).
KEGG pathway epz04928
Class: Organismal Systems > Endocrine system
